Myo-inositol biosynthesis in Alaudala cheleensis

Class: Polyol metabolism. Proteins placed by automatic annotation (unreviewed entries).

Sub-pathway: myo-inositol from D-glucose 6-phosphate
Step 1 of 2: inositol-3-phosphate synthase (EC 5.5.1.4). Genes: Isyna1a (ALACHE_R14975, A0A7L2CB10)
  D-glucose 6-phosphate = 1D-myo-inositol 3-phosphate [RHEA:10716]
Step 2 of 2: inositol-phosphate phosphatase (EC 3.1.3.25). Genes: Impa2 (ALACHE_R07605, A0A7L2C6R5)
  a myo-inositol phosphate + H2O = myo-inositol + phosphate [RHEA:24056]

Not placed at a step:
Other members. Genes: Impa1 (ALACHE_R00311, A0A7L2C4H1)
